# Acarbose and validamycin biosynthesis - Streptococcus nidrosiense
KEGG pathway snid00525
Organism: Streptococcus nidrosiense (Prokaryotes > Bacteria > Bacilli > Streptococcus)
The steps and any description are KEGG's general ones. This genome's genes are matched to them by orthology.
Only part of this genome's gene assignments is listed here.
Class: Metabolism > Biosynthesis of other secondary metabolites

## Reactions
* D-Glucose 1-phosphate => dTDP-glucose. dTTP + D-Glucose 1-phosphate <=> Diphosphate + dTDP-glucose (R02328, EC 2.7.7.24). Catalysed by glucose-1-phosphate thymidylyltransferase: rfbA (AAFQ93_03605).
* dTDP-glucose => dTDP-4-oxo-6-deoxy-D-glucose. dTDP-glucose <=> dTDP-4-oxo-6-deoxy-D-glucose + H2O (R06513, EC 4.2.1.46). Catalysed by dTDP-glucose 4,6-dehydratase: rfbB (AAFQ93_03615).
